# Araip.IM1EJ targets

Organism: Arachis ipaensis
Source: PlantRegMap
Method: promoter motif matches that lie in conserved elements or pass the FunTFBS conservation filter

Targets with a functional binding site (FunTFBS) (11):
Araip.EEY9H, Araip.YKX26, Araip.4L6TT, Araip.46M4U, Araip.HG4BM, Araip.W7TM3, Araip.R6HI8, Araip.U8TWE, Araip.YGA6U, Araip.1QC5L, Araip.206QL

Targets with a motif in a conserved element (126):
Araip.043LZ, Araip.0KB3T, Araip.0NC5B, Araip.0S5VX, Araip.17KGH, Araip.1EI48, Araip.1P6L4, Araip.1TT3T, Araip.21RG8, Araip.35KW5, Araip.36X0Y, Araip.3J4UV, Araip.3SJ67, Araip.45TAK, Araip.4A4BU, Araip.4F0XB, Araip.4FI3B, Araip.4RU0F, Araip.4Y1WH, Araip.55L6R, Araip.5LE78, Araip.5MT98, Araip.658MF, Araip.67SHA, Araip.6J3RJ,
Araip.7095E, Araip.7P91S, Araip.94ZAB, Araip.A1X3R, Araip.A24MN, Araip.B42N3, Araip.B8R9D, Araip.BC8Z8, Araip.C2Y44, Araip.C4HFA, Araip.CMA8P, Araip.D66HG, Araip.DQ3ET, Araip.E6IX0, Araip.E8KHR, Araip.ED6UE, Araip.EJU9L, Araip.FTB5Z, Araip.G0HUE, Araip.G862Y, Araip.GFC68, Araip.H7632, Araip.H8ABA, Araip.HKC53, Araip.HLU05,
Araip.HU03Y, Araip.I3G54, Araip.I71R5, Araip.I8RB5, Araip.IQ27U, Araip.IQ2QT, Araip.IR03X, Araip.IRM4P, Araip.IYX8B, Araip.J71RM, Araip.JYT9K, Araip.K2V89, Araip.K557K, Araip.KJ84C, Araip.L0W9L, Araip.L317W, Araip.L8AEG, Araip.LB2IX, Araip.LI4UB, Araip.LP6IV, Araip.LSN1S, Araip.M15X7, Araip.M1IPR, Araip.M7CIF, Araip.MEE2U,
Araip.MF1LZ, Araip.MMC70, Araip.MWQ9H, Araip.NH7FL, Araip.NN8JZ, Araip.P2CK0, Araip.P9KHI, Araip.PIX7S, Araip.Q3DRI, Araip.QW1VD, Araip.R2636, Araip.R3Q1P, Araip.S3UW2, Araip.S5IN3, Araip.SE5UK, Araip.SKC87, Araip.SM3LQ, Araip.SS1UW, Araip.ST976, Araip.T4ZN6, Araip.T9454, Araip.TL0PL, Araip.TQ6WC, Araip.U0Y4C, Araip.U8QVB,
Araip.U9HL1, Araip.UF0MQ, Araip.ULJ7K, Araip.US4K5, Araip.V7S84, Araip.VPC0H, Araip.VSW8B, Araip.VZ8TW, Araip.W0XTB, Araip.W36DI, Araip.W3YCH, Araip.W4VVJ, Araip.WG7BV, Araip.WGD9I, Araip.X2KK1, Araip.X2NAH, Araip.X3SGB, Araip.XF870, Araip.XJU6V, Araip.XR0N6, Araip.Y6XIR, Araip.YI4I1, Araip.Z1UJ0, Araip.Z39M8, Araip.ZJI7H,
Araip.ZSB2V
